Organism: Rahnella woolbedingensis. Proteins placed by automatic annotation (unreviewed entries).

Sub-pathway: phosphatidylglycerol from CDP-diacylglycerol
Step 1 of 2: CDP-diacylglycerol--glycerol-3-phosphate 1-phosphatidyltransferase (EC 2.7.8.5). Genes: pgsA (D6C13_21045, A0A419N3N1)
  a CDP-1,2-diacyl-sn-glycerol + sn-glycerol 3-phosphate = a 1,2-diacyl-sn-glycero-3-phospho-(1'-sn-glycero-3'-phosphate) + CMP + H(+) [RHEA:12593]
Step 2 of 2: phosphatidylglycerophosphatase (EC 3.1.3.27). Genes: D6C13_15140 (A0A419N739)
  a 1,2-diacyl-sn-glycero-3-phospho-(1'-sn-glycero-3'-phosphate) + H2O = a 1,2-diacyl-sn-glycero-3-phospho-(1'-sn-glycerol) + phosphate [RHEA:33751]

Pathway: phosphatidylglycerol biosynthesis (phospholipid metabolism) in Rahnella woolbedingensis.
